MapMan bin: Phytohormone action > signalling peptides > CRP (cysteine-rich-peptide) category > EC1-peptide activity
Species: Trifolium pratense
Database: MapMan bin assignment (PLAZA 5.0)
Identifier: 11.10.2.5
Parent bin: Phytohormone action > signalling peptides > CRP (cysteine-rich-peptide) category
Child terms with annotated genes: Phytohormone action > signalling peptides > CRP (cysteine-rich-peptide) category > EC1-peptide activity > EC1-precursor polypeptide (5)

Phytohormone action > signalling peptides > CRP (cysteine-rich-peptide) category > EC1-peptide activity > EC1-precursor polypeptide (5):
- TPR.G3442
- TPR.G13564
- TPR.G858
- TPR.G36297
- TPR.G8467
